Pyridoxine 5'-phosphate biosynthesis in Neotamlana sedimentorum

Class: Cofactor biosynthesis. Proteins placed by automatic annotation (unreviewed entries).

Sub-pathway: pyridoxine 5'-phosphate from D-erythrose 4-phosphate
Step 3 of 5: phosphoserine transaminase (EC 2.6.1.52). Genes: serC (PW52_14865, A0A0D7W1A5)
  O-phospho-L-serine + 2-oxoglutarate = 3-phosphooxypyruvate + L-glutamate [RHEA:14329]
  4-(phosphooxy)-L-threonine + 2-oxoglutarate = (R)-3-hydroxy-2-oxo-4-phosphooxybutanoate + L-glutamate [RHEA:16573]
Step 5 of 5: pyridoxine 5'-phosphate synthase (EC 2.6.99.2). Genes: pdxJ (PW52_10385, A0A0D7W8S4)
  3-amino-2-oxopropyl phosphate + 1-deoxy-D-xylulose 5-phosphate = pyridoxine 5'-phosphate + phosphate + 2 H2O + H(+) [RHEA:15265]
